beta-Alanine metabolism - Marinomonas arctica
KEGG pathway mard00410
Organism: Marinomonas arctica (Prokaryotes > Bacteria > other Gammaproteobacteria > Marinomonas)
The steps and any description are KEGG's general ones. This genome's genes are matched to them by orthology.
Class: Metabolism > Metabolism of other amino acids

Reactions
  Propenoyl-CoA <=> 3-Hydroxypropionyl-CoA. 3-Hydroxypropionyl-CoA <=> Propenoyl-CoA + H2O (R03045, EC 4.2.1.17). Catalysed by enoyl-CoA hydratase: IBG28_06560; 3-hydroxyacyl-CoA dehydrogenase / enoyl-CoA hydratase / 3-hydroxybutyryl-CoA epimerase / enoyl-CoA isomerase: fadB (IBG28_13675).
  3-Oxopropanoate => Acetyl-CoA. 3-Oxopropanoate + CoA + NAD+ <=> Acetyl-CoA + CO2 + NADH + H+ (R00705, EC 1.2.1.18, 1.2.1.27). Catalysed by malonate-semialdehyde dehydrogenase (acetylating) / methylmalonate-semialdehyde dehydrogenase: IBG28_13590, IBG28_18470.
  3-Oxopropanoate => Acetyl-CoA. 3-Oxopropanoate + CoA + NADP+ <=> Acetyl-CoA + CO2 + NADPH + H+ (R00706, EC 1.2.1.18). Catalysed by malonate-semialdehyde dehydrogenase (acetylating) / methylmalonate-semialdehyde dehydrogenase: IBG28_13590, IBG28_18470.
  3-Oxopropanoate <=> beta-Alanine. L-Alanine + 3-Oxopropanoate <=> Pyruvate + beta-Alanine (R00907, EC 2.6.1.18). Catalysed by beta-alanine--pyruvate transaminase: IBG28_13880.
  beta-Alanine <=> 3-Oxopropanoate. beta-Alanine + 2-Oxoglutarate <=> 3-Oxopropanoate + L-Glutamate (R00908, EC 2.6.1.19). Catalysed by 4-aminobutyrate aminotransferase / (S)-3-amino-2-methylpropionate transaminase / 5-aminovalerate transaminase: gabT (IBG28_00230).
  beta-Alanine => Pantothenate. ATP + (R)-Pantoate + beta-Alanine <=> AMP + Diphosphate + Pantothenate (R02473, EC 6.3.2.1). Catalysed by pantoate--beta-alanine ligase: IBG28_18130.
  L-Aspartate => beta-Alanine. L-Aspartate <=> beta-Alanine + CO2 (R00489, EC 4.1.1.11). Catalysed by aspartate 1-decarboxylase: IBG28_05115.
